Organism: Photorhabdus luminescens. Proteins placed by automatic annotation (unreviewed entries).

Member: tRNA (guanine(46)-N(7))-methyltransferase (EC 2.1.1.33). Genes: trmB (SAMN02982990_03152, A0A1G5R4W1)
  guanosine(46) in tRNA + S-adenosyl-L-methionine = N(7)-methylguanosine(46) in tRNA + S-adenosyl-L-homocysteine [RHEA:42708]

Pathway: N(7)-methylguanine-tRNA biosynthesis (trna modification) in Photorhabdus luminescens.
